Organism: Kribbella kalugense. Proteins placed by automatic annotation (unreviewed entries).

Other members. Genes: EV650_0674 (A0A4R7ZUQ7)

Pathway: phytoene biosynthesis (carotenoid biosynthesis) in Kribbella kalugense.
